Murein Recycling in Aestuariibacter aggregatus CGMCC 1 8995
Subsystem of EMBL GEMs Aestuariibacter aggregatus CGMCC 1 8995, a genome-scale metabolic model of Aestuariibacter aggregatus CGMCC 1 8995. It holds 28 reactions and 22 genes.
The model file names no subsystems; reactions are grouped by the subsystem or pathway that their identifiers have in BiGG, VMH, KEGG or MetaCyc, so a group may be only a fragment of its pathway.

reaction | equation | compartment | EC | gene rule | PMID
Murein D,D-endopeptidase (murein4px4px4p) (periplasm) | H2O + Three disacharide linked murein units (tetrapeptide crosslinked tetrapeptide (A2pm->D-ala) & tetrapeptide corsslinked tetrapeptide (A2pm->D-ala)) (middle of chain) -> Three disacharide linked murein units (tetrapeptide crosslinked tetrapeptide (A2pm->D-ala), one uncrosslinked tetrapaptide) (middle of chain) | periplasm | - | - | -
Murein lytic transglycosylase (murein4px4p4p) (periplasm) | Three disacharide linked murein units (tetrapeptide crosslinked tetrapeptide (A2pm->D-ala), one uncrosslinked tetrapaptide) (middle of chain) -> N-Acetyl-D-glucosamine(anhydrous)N-Acetylmuramyl-tetrapeptide + Two disacharide linked murein units, tetrapeptide corsslinked tetrapeptide (A2pm->D-ala) (middle of chain) | periplasm | - | WP_073318476.1 or WP_073319261.1 or WP_073322136.1 or WP_073324271.1 or WP_073324405.1 or WP_084526791.1 | -
N-Acetyl-D-glucosamine(anhydrous)N-Acetylmuramyl-tetrapeptide amidase (periplasm) | N-Acetyl-D-glucosamine(anhydrous)N-Acetylmuramyl-tetrapeptide + H2O -> L-alanine-D-glutamate-meso-2,6-diaminoheptanedioate-D-alanine + N-Acetyl-D-glucosamine(anhydrous)N-Acetylmuramic acid | periplasm | - | WP_073316671.1 | -
GlcNAc-anhMurNAc transport in via proton symport (periplasm) | N-Acetyl-D-glucosamine(anhydrous)N-Acetylmuramic acid [periplasm] + H+ [periplasm] -> N-Acetyl-D-glucosamine(anhydrous)N-Acetylmuramic acid [cytosol] + H+ [cytosol] | several | - | WP_084526784.1 | -
N-Acetyl-D-glucosamine(anhydrous)N-Acetylmuramyl beta -1,4-N-acetylglucosaminidase | N-Acetyl-D-glucosamine(anhydrous)N-Acetylmuramic acid + H2O -> N-Acetyl-D-glucosamine + 1,6-anhydrous-N-Acetylmuramate | cytosol | - | WP_073321275.1 | -
N-acetylglucosamine kinase | N-Acetyl-D-glucosamine + ATP -> N-Acetyl-D-glucosamine 6-phosphate + ADP + H+ | cytosol | 2.7.1.59 | - | -
1,6-anhydrous-N-Acetylmuramate kinase | 1,6-anhydrous-N-Acetylmuramate + ATP + H2O -> N-acetylmuramate 6-phosphate + ADP + H+ | cytosol | - | WP_073323555.1 | -
GlcNAc-anhMurNAc tetrapeptide transport in via proton symport (periplasm) | N-Acetyl-D-glucosamine(anhydrous)N-Acetylmuramyl-tetrapeptide [periplasm] + H+ [periplasm] -> N-Acetyl-D-glucosamine(anhydrous)N-Acetylmuramyl-tetrapeptide [cytosol] + H+ [cytosol] | several | - | WP_084526784.1 | -
N-Acetyl-D-glucosamine(anhydrous)N-Acetylmuramyl-tetrapeptide amidase | N-Acetyl-D-glucosamine(anhydrous)N-Acetylmuramyl-tetrapeptide + H2O -> L-alanine-D-glutamate-meso-2,6-diaminoheptanedioate-D-alanine + N-Acetyl-D-glucosamine(anhydrous)N-Acetylmuramic acid | cytosol | - | WP_073319743.1 | -
UDP-N-acetylmuramate:L-alanyl-gamma-D-glutamyl-meso-diaminopimelate-D-alanine ligase | L-alanine-D-glutamate-meso-2,6-diaminoheptanedioate-D-alanine + ATP + UDP-N-acetylmuramate -> ADP + H+ + Phosphate + UDP-N-acetylmuramoyl-L-alanyl-D-gamma-glutamyl-meso-2,6-diaminopimelate-D-alanine | cytosol | - | WP_073317297.1 | -
UDP-N-acetylmuramoyl-L-alanyl-D-gamma-glutamyl-meso-2,6-diaminopimelate-D-alanine L,D-carboxypeptidase | H2O + UDP-N-acetylmuramoyl-L-alanyl-D-gamma-glutamyl-meso-2,6-diaminopimelate-D-alanine -> D-Alanine + UDP-N-acetylmuramoyl-L-alanyl-D-gamma-glutamyl-meso-2,6-diaminopimelate | cytosol | - | - | -
N-Acetyl-D-glucosamine(anhydrous)N-Acetylmuramyl-tetrapeptide beta -1,4-N-acetylglucosaminidase | N-Acetyl-D-glucosamine(anhydrous)N-Acetylmuramyl-tetrapeptide + H2O -> N-Acetyl-D-glucosamine + 1,6-anhydrous-N-Acetylmuramyl-tetrapeptide | cytosol | - | WP_073321275.1 | -
Anhydrous-N-Acetylmuramyl-tetrapeptide amidase | 1,6-anhydrous-N-Acetylmuramyl-tetrapeptide + H2O -> L-alanine-D-glutamate-meso-2,6-diaminoheptanedioate-D-alanine + 1,6-anhydrous-N-Acetylmuramate | cytosol | - | WP_073319743.1 | -
Murein D,D-endopeptidase (murein4px4p) (periplasm) | H2O + Two disacharide linked murein units, tetrapeptide corsslinked tetrapeptide (A2pm->D-ala) (middle of chain) -> Two linked disacharide tetrapeptide murein units (uncrosslinked, middle of chain) | periplasm | - | - | -
Murein lytic transglycosylase (murein4p4p) (periplasm) | Two linked disacharide tetrapeptide murein units (uncrosslinked, middle of chain) -> 2 N-Acetyl-D-glucosamine(anhydrous)N-Acetylmuramyl-tetrapeptide | periplasm | - | WP_073318476.1 or WP_073319261.1 or WP_073322136.1 or WP_073324271.1 or WP_073324405.1 or WP_084526791.1 | -
Murein L,D-endopeptidase (murein3px3p) (periplasm) | H2O + Two disacharide linked murein units, tripeptide crosslinked tripeptide (A2pm->A2pm) (middle of chain) -> Two linked disacharide tripeptide murein units (uncrosslinked, middle of chain) | periplasm | - | WP_073317759.1 or WP_073318854.1 or WP_073319943.1 or WP_073321617.1 or WP_073323286.1 or WP_073323553.1 or WP_073324845.1 or WP_084526644.1 | -
Murein lytic transglycosylase (murein3p3p) (periplasm) | Two linked disacharide tripeptide murein units (uncrosslinked, middle of chain) -> 2 N-Acetyl-D-glucosamine(anhydrous)N-Acetylmuramyl-tripeptide | periplasm | - | WP_073318476.1 or WP_073319261.1 or WP_073322136.1 or WP_073324271.1 or WP_073324405.1 or WP_084526791.1 | -
N-Acetyl-D-glucosamine(anhydrous)N-Acetylmuramyl-tripeptide amidase (periplasm) | N-Acetyl-D-glucosamine(anhydrous)N-Acetylmuramyl-tripeptide + H2O -> L-alanine-D-glutamate-meso-2,6-diaminoheptanedioate + N-Acetyl-D-glucosamine(anhydrous)N-Acetylmuramic acid | periplasm | - | WP_073316671.1 | -
GlcNAc-anhMurNAc tripeptide transport in via proton symport (periplasm) | N-Acetyl-D-glucosamine(anhydrous)N-Acetylmuramyl-tripeptide [periplasm] + H+ [periplasm] -> N-Acetyl-D-glucosamine(anhydrous)N-Acetylmuramyl-tripeptide [cytosol] + H+ [cytosol] | several | - | WP_084526784.1 | -
N-Acetyl-D-glucosamine(anhydrous)N-Acetylmuramyl-tripeptide amidase | N-Acetyl-D-glucosamine(anhydrous)N-Acetylmuramyl-tripeptide + H2O -> L-alanine-D-glutamate-meso-2,6-diaminoheptanedioate + N-Acetyl-D-glucosamine(anhydrous)N-Acetylmuramic acid | cytosol | - | WP_073319743.1 | -
L-alanyl-gamma-D-glutamyl-meso-diaminopimelate hydrolase | L-alanine-D-glutamate-meso-2,6-diaminoheptanedioate + H2O -> Meso-2,6-Diaminoheptanedioate + L-alanine-D-glutamate | cytosol | - | WP_073324389.1 | -
L-alanyl-gamma-glutamate epimerase | L-alanine-D-glutamate <-> L-alanine-L-glutamate | cytosol | 5.1.1.20 | WP_073321760.1 | -
L-alanyl-gamma-L-glutamate peptidase | L-alanine-L-glutamate + H2O -> L-Alanine + L-Glutamate | cytosol | 3.4.13.18 | - | -
UDP-N-acetylmuramate:L-alanyl-gamma-D-glutamyl-meso-diaminopimelate ligase | L-alanine-D-glutamate-meso-2,6-diaminoheptanedioate + ATP + UDP-N-acetylmuramate -> ADP + H+ + Phosphate + UDP-N-acetylmuramoyl-L-alanyl-D-gamma-glutamyl-meso-2,6-diaminopimelate | cytosol | - | WP_073317297.1 | -
N-Acetyl-D-glucosamine(anhydrous)N-Acetylmuramyl-tripeptide beta -1,4-N-acetylglucosaminidase | N-Acetyl-D-glucosamine(anhydrous)N-Acetylmuramyl-tripeptide + H2O -> N-Acetyl-D-glucosamine + 1,6-anhydrous-N-Acetylmuramyl-tripeptide | cytosol | - | WP_073321275.1 | -
Anhydrous-N-Acetylmuramyl-tripeptide amidase | 1,6-anhydrous-N-Acetylmuramyl-tripeptide + H2O -> L-alanine-D-glutamate-meso-2,6-diaminoheptanedioate + 1,6-anhydrous-N-Acetylmuramate | cytosol | - | WP_073319743.1 | -
Murein L,D-endopeptidase (murein5px3p) (periplasm) | H2O + Two disacharide linked murein units, pentapeptide corsslinked tripeptide (A2pm->A2pm) (middle of chain) -> Two linked disacharide pentapeptide and tripeptide murein units (uncrosslinked, middle of chain) | periplasm | - | WP_073317759.1 or WP_073318854.1 or WP_073319943.1 or WP_073321617.1 or WP_073323286.1 or WP_073323553.1 or WP_073324845.1 or WP_084526644.1 | -
Murein lytic transglycosylase (murein4p3p) (periplasm) | Two linked disacharide tetrapeptide and tripeptide murein units (uncrosslinked, middle of chain) -> N-Acetyl-D-glucosamine(anhydrous)N-Acetylmuramyl-tripeptide + N-Acetyl-D-glucosamine(anhydrous)N-Acetylmuramyl-tetrapeptide | periplasm | - | WP_073318476.1 or WP_073319261.1 or WP_073322136.1 or WP_073324271.1 or WP_073324405.1 or WP_084526791.1 | -